A KEGG organism pathway
Organism: Paracoccus tegillarcae (Prokaryotes > Bacteria > Alphaproteobacteria > Paracoccus)
Genes are placed on KEGG's reference pathway by orthology. The organism may not use every step.

[Reactions]
- L-Glutamate => L-Glutamyl 5-phosphate. ATP + L-Glutamate <=> ADP + L-Glutamyl 5-phosphate (R00239, EC 2.7.2.11). Catalysed by glutamate 5-kinase: CUV01_16525.
- L-Glutamyl 5-phosphate => L-Glutamate 5-semialdehyde. L-Glutamate 5-semialdehyde + Orthophosphate + NADP+ <=> L-Glutamyl 5-phosphate + NADPH + H+ (R03313, EC 1.2.1.41). Catalysed by glutamate-5-semialdehyde dehydrogenase: CUV01_17180.

The pathway described above: Carbapenem biosynthesis - Paracoccus tegillarcae
KEGG pathway paro00332
Class: Metabolism > Biosynthesis of other secondary metabolites
